One subsystem of AGORA2 uncultured Blautia sp ERR1022314, a genome-scale metabolic model of uncultured Blautia sp ERR1022314, version 2.01: 4 reactions and 8 genes.

- 5-Deoxy glucuronic acid <=> 2-deoxy-5-keto-D-gluconic acid in the cytosol. 5-deoxy-glucuronate isomerase (EC 5.3.1.-) (EC 5.3.1.30), encoded by uncultured_Blautia_sp_ERR1022314.RAST.CDS.41 or (uncultured_Blautia_sp_ERR1022314.RAST.CDS.2899 or uncultured_Blautia_sp_ERR1022314.RAST.CDS.3433).
- ATP + 2-deoxy-5-keto-D-gluconic acid => ADP + 6-phosphonato-5-dehydro-2-deoxy-D-gluconate(3-) + proton in the cytosol. 2-Deoxy-5-Keto-D-gluconate kinase (EC 2.7.1.92), encoded by uncultured_Blautia_sp_ERR1022314.RAST.CDS.41.
- myo-inositol + Nicotinamide adenine dinucleotide => 2-Inosose + proton + Nicotinamide adenine dinucleotide - reduced in the cytosol. inositol 2 dehydrogenase (EC 1.1.1.18), encoded by (uncultured_Blautia_sp_ERR1022314.RAST.CDS.1296 or uncultured_Blautia_sp_ERR1022314.RAST.CDS.3420 or uncultured_Blautia_sp_ERR1022314.RAST.CDS.3289 or uncultured_Blautia_sp_ERR1022314.RAST.CDS.3438) or (uncultured_Blautia_sp_ERR1022314.RAST.CDS.3438 or uncultured_Blautia_sp_ERR1022314.RAST.CDS.1296 or uncultured_Blautia_sp_ERR1022314.RAST.CDS.3289 or uncultured_Blautia_sp_ERR1022314.RAST.CDS.3420).
- 2-Inosose => D-2,3-Diketo 4-deoxy-epi-inositol + Water in the cytosol. 2-Inosose dehydratase (EC 4.2.1.44), encoded by uncultured_Blautia_sp_ERR1022314.RAST.CDS.3432.

Subsystem: Inositol phosphate metabolism